AGORA2 Bacteroides uniformis ERR1022412: Starch and sucrose metabolism
Organism: Bacteroides uniformis ERR1022412
24 reactions and 30 genes.

- glycogen, structure 2 (glycogenin-1,6-{7[1,4-Glc], 4[1,4-Glc]}) + 8 Water -> 8 D-glucose + glycogen, structure 4 (glycogenin-1,6-{2[1,4-Glc], [1,4-Glc]}) in the periplasm. Alpha-Amylase, Extracellular (Glygn2 -> Glygn4), periplasmatic, no gene assigned.
- glycogen, structure 4 (glycogenin-1,6-{2[1,4-Glc], [1,4-Glc]}) + Water -> D-glucose + glycogen, structure 5 (glycogenin-2[1,4-Glc]) in the periplasm. Oligo-1, 6-Glucosidase (Glygn4 -> Glygn5), Extracellular, periplasmatic, no gene assigned.
- glycogen, structure 5 (glycogenin-2[1,4-Glc]) + Water -> Tyr-194 of apo-glycogenin protein (primer for glycogen synthesis) + Maltose in the periplasm. Glucoamylase, Extracellular (Glygn5 -> Malt), periplasmatic, no gene assigned.
- Amylopectin, 900 repeat units + 299 Water -> 300 maltotriose in the periplasm. Amylopectin hydrolysis, periplasmatic, no gene assigned.
- cellobiose + Water -> 2 D-glucose in the cytosol. 1,4-beta-D-Glucan glucohydrolase (EC 3.2.1.21), encoded by ERR1022412.contigs.RAST.CDS.1665 or ERR1022412.contigs.RAST.CDS.2464 or ERR1022412.contigs.RAST.CDS.1301 or ERR1022412.contigs.RAST.CDS.2334 or ERR1022412.contigs.RAST.CDS.1265 or ERR1022412.contigs.RAST.CDS.2333 or ERR1022412.contigs.RAST.CDS.744 or ERR1022412.contigs.RAST.CDS.4039 or ERR1022412.contigs.RAST.CDS.3149 or ERR1022412.contigs.RAST.CDS.1264 or ERR1022412.contigs.RAST.CDS.1478 or ERR1022412.contigs.RAST.CDS.1260 or ERR1022412.contigs.RAST.CDS.1403 or ERR1022412.contigs.RAST.CDS.996.
- Water + alpha-Methyl-D-glucoside <-> D-glucose + methanol in the cytosol. beta-glucosidase (methyl-alpha-D-glucoside) (EC 3.2.1.21), encoded by ERR1022412.contigs.RAST.CDS.1403 or ERR1022412.contigs.RAST.CDS.996 or ERR1022412.contigs.RAST.CDS.1260 or ERR1022412.contigs.RAST.CDS.1264 or ERR1022412.contigs.RAST.CDS.1478 or ERR1022412.contigs.RAST.CDS.3149 or ERR1022412.contigs.RAST.CDS.744 or ERR1022412.contigs.RAST.CDS.4039 or ERR1022412.contigs.RAST.CDS.2334 or ERR1022412.contigs.RAST.CDS.1301 or ERR1022412.contigs.RAST.CDS.1265 or ERR1022412.contigs.RAST.CDS.2333 or ERR1022412.contigs.RAST.CDS.1665 or ERR1022412.contigs.RAST.CDS.2464.
- Water + beta-Methylglucoside <-> D-glucose + methanol in the cytosol. beta-glucosidase (EC 3.2.1.21), encoded by ERR1022412.contigs.RAST.CDS.4039 or ERR1022412.contigs.RAST.CDS.744 or ERR1022412.contigs.RAST.CDS.3149 or ERR1022412.contigs.RAST.CDS.1665 or ERR1022412.contigs.RAST.CDS.2464 or ERR1022412.contigs.RAST.CDS.2334 or ERR1022412.contigs.RAST.CDS.1301 or ERR1022412.contigs.RAST.CDS.1265 or ERR1022412.contigs.RAST.CDS.2333 or ERR1022412.contigs.RAST.CDS.1260 or ERR1022412.contigs.RAST.CDS.1403 or ERR1022412.contigs.RAST.CDS.996 or ERR1022412.contigs.RAST.CDS.1264 or ERR1022412.contigs.RAST.CDS.1478.
- Maltose + hydrogenphosphate <-> beta D-Glucose 1-phosphate + D-glucose in the cytosol. Maltose phosphorylase (EC 2.4.1.8), encoded by ERR1022412.contigs.RAST.CDS.1189 and ERR1022412.contigs.RAST.CDS.1189.
- hydrogenphosphate + Trehalose <-> beta D-Glucose 1-phosphate + D-glucose in the cytosol. alpha,alpha-Trehalose:orthophosphate beta-D-glucosyltransferase (EC 2.4.1.64), encoded by ERR1022412.contigs.RAST.CDS.1189 and ERR1022412.contigs.RAST.CDS.1189.
- Water + Sucrose 6-phosphate -> D-Fructose + D-Glucose 6-phosphate in the cytosol. beta-fructofuranosidase (EC 3.2.1.26), encoded by ERR1022412.contigs.RAST.CDS.1142 or ERR1022412.contigs.RAST.CDS.1145 or ERR1022412.contigs.RAST.CDS.1143.
- D-Glucose 6-phosphate + UDPglucose -> proton + alpha,alpha-Trehalose 6-phosphate + UDP in the cytosol. alpha,alpha-trehalose-phosphate synthase (UDP-forming) (EC 2.4.1.15), encoded by ERR1022412.contigs.RAST.CDS.3899.
- Water + alpha,alpha-Trehalose 6-phosphate -> D-Glucose 6-phosphate + D-glucose in the cytosol. trehalose-6-phosphate hydrolase (EC 3.2.1.93), encoded by ERR1022412.contigs.RAST.CDS.1855.
- Water + alpha,alpha-Trehalose 6-phosphate -> hydrogenphosphate + Trehalose in the cytosol. trehalose-phosphatase (EC 3.1.3.12), encoded by ERR1022412.contigs.RAST.CDS.3899.
- Water + Trehalose -> 2 D-glucose in the cytosol. Alpha, Alpha-Trehalase (EC 3.2.1.28), encoded by ERR1022412.contigs.RAST.CDS.4356.
- Glycogen + hydrogenphosphate -> D-Glucose 1-phosphate in the cytosol. glycogen phosphorylase, encoded by ERR1022412.contigs.RAST.CDS.1518.
- CTP + D-Glucose 1-phosphate + proton <-> CDPglucose + Diphosphate in the cytosol. Glucose-1-phosphate cytidylyltransferase (EC 2.7.7.33), encoded by ERR1022412.contigs.RAST.CDS.2698.
- Water + maltotriose -> D-glucose + Maltose in the cytosol. Maltodextrin Glucosidase (Maltotriose) (EC 3.2.1.20), no gene assigned.
- Maltose + maltotriose -> D-glucose + Maltotetraose in the cytosol. Amylomaltase (maltotriose) (EC 2.4.1.25), encoded by ERR1022412.contigs.RAST.CDS.2150.
- Maltose + Maltotetraose -> D-glucose + maltopentaose in the cytosol. Amylomaltase (maltotetraose) (EC 2.4.1.25), encoded by ERR1022412.contigs.RAST.CDS.2150.
- Maltose + maltopentaose -> D-glucose + Maltohexaose in the cytosol. Amylomaltase (maltopentaose) (EC 2.4.1.25), encoded by ERR1022412.contigs.RAST.CDS.2150.
- Maltose + Maltohexaose -> D-glucose + maltoheptaose in the cytosol. Amylomaltase (maltohexaose) (EC 2.4.1.25), encoded by ERR1022412.contigs.RAST.CDS.2150.
- Water + Maltose -> 2 D-glucose in the cytosol. Alpha-Glucosidase (EC 3.2.1.20), encoded by ERR1022412.contigs.RAST.CDS.112 or ERR1022412.contigs.RAST.CDS.1750 or ERR1022412.contigs.RAST.CDS.715 or ERR1022412.contigs.RAST.CDS.1482.
- Acetyl-CoA + Maltose <-> Acetyl-maltose + Coenzyme A in the cytosol. maltose O-acetyltransferase (EC 2.3.1.79), encoded by ERR1022412.contigs.RAST.CDS.180 or ERR1022412.contigs.RAST.CDS.2629.
- 399 Water + pullulan (n=1200 repeat units, alpha-1,4 and alph-1,6 bounds) -> 400 maltotriose in the periplasm. pullulane hydrolysis by alpha-1,6 pullulanase and alpha-amylase, periplasmatic, no gene assigned.